A KEGG organism pathway
Organism: Pseudomonas hamedanensis (Prokaryotes > Bacteria > other Gammaproteobacteria > Pseudomonas)
Genes are placed on KEGG's reference pathway by orthology. The organism may not use every step.

## Reaction sequence 1
1) D-Glucose 1-phosphate => dTDP-glucose. dTTP + D-Glucose 1-phosphate <=> Diphosphate + dTDP-glucose (R02328, EC 2.7.7.24). Catalysed by glucose-1-phosphate thymidylyltransferase: rfbA (HU739_020935).
2) dTDP-glucose => dTDP-4-oxo-6-deoxy-D-glucose. dTDP-glucose <=> dTDP-4-oxo-6-deoxy-D-glucose + H2O (R06513, EC 4.2.1.46). Catalysed by dTDP-glucose 4,6-dehydratase: rfbB (HU739_020945).
3) dTDP-4-oxo-6-deoxy-D-glucose <=> dTDP-4-dehydro-beta-L-rhamnose (R06514, EC 5.1.3.13). Catalysed by dTDP-4-dehydrorhamnose 3,5-epimerase: rfbC (HU739_010040), rfbC (HU739_016215).
4) dTDP-4-dehydro-beta-L-rhamnose => dTDP-L-rhamnose. dTDP-L-rhamnose + NADP+ <=> dTDP-4-dehydro-beta-L-rhamnose + NADPH + H+ (R02777, EC 1.1.1.133). Catalysed by dTDP-4-dehydrorhamnose reductase: rfbD (HU739_020940), HU739_025845.

## Reaction sequence 2
1) UDP-N-acetyl-alpha-D-glucosamine => UDP-2-acetamido-4-dehydro-2,6-dideoxyglucose. UDP-N-acetyl-alpha-D-glucosamine <=> UDP-2-acetamido-4-dehydro-2,6-dideoxyglucose + H2O (R10266, EC 4.2.1.135). Catalysed by UDP-N-acetylglucosamine 4,6-dehydratase: HU739_020845.
2) UDP-2-acetamido-4-dehydro-2,6-dideoxyglucose => UDP-2-acetamido-2,6-dideoxy-alpha-D-glucose. UDP-2-acetamido-4-dehydro-2,6-dideoxyglucose + NADPH + H+ <=> UDP-2-acetamido-2,6-dideoxy-alpha-D-glucose + NADP+ (R12556, EC 1.1.1.426). Catalysed by UDP-N-acetyl-alpha-D-quinovosamine dehydrogenase: HU739_020860. Alternatively: UDP-2-acetamido-4-dehydro-2,6-dideoxyglucose + NADH + H+ <=> UDP-2-acetamido-2,6-dideoxy-alpha-D-glucose + NAD+ (R12760, EC 1.1.1.426). Catalysed by UDP-N-acetyl-alpha-D-quinovosamine dehydrogenase: HU739_020860.

## Reaction sequence 3
1) GDP-mannose => GDP-4-dehydro-6-deoxy-D-mannose. GDP-mannose <=> GDP-4-dehydro-6-deoxy-D-mannose + H2O (R00888, EC 4.2.1.47). Catalysed by GDPmannose 4,6-dehydratase: gmd (HU739_017840).
2) GDP-4-dehydro-6-deoxy-D-mannose => GDP-6-deoxy-D-mannose. GDP-6-deoxy-D-mannose + NAD+ <=> GDP-4-dehydro-6-deoxy-D-mannose + NADH + H+ (R03397, EC 1.1.1.281). Catalysed by GDP-4-dehydro-6-deoxy-D-mannose reductase: HU739_017845. Alternatively: GDP-6-deoxy-D-mannose + NADP+ <=> GDP-4-dehydro-6-deoxy-D-mannose + NADPH + H+ (R03399, EC 1.1.1.281). Catalysed by GDP-4-dehydro-6-deoxy-D-mannose reductase: HU739_017845.

## Reaction sequence 4 (genes listed for only part of it)
1) D-Glucose 1-phosphate <=> CDP-glucose. CTP + D-Glucose 1-phosphate <=> Diphosphate + CDP-glucose (R00956, EC 2.7.7.33). Catalysed by glucose-1-phosphate cytidylyltransferase: rfbF (HU739_010050).
2) CDP-glucose => CDP-4-dehydro-6-deoxy-D-glucose. CDP-glucose <=> CDP-4-dehydro-6-deoxy-D-glucose + H2O (R02426, EC 4.2.1.45). Catalysed by CDP-glucose 4,6-dehydratase: rfbG (HU739_010045).
3) CDP-4-dehydro-6-deoxy-D-glucose => CDP-4-dehydro-3,6-dideoxy-D-glucose. CDP-4-dehydro-3,6-dideoxy-D-glucose + NAD+ + H2O <=> CDP-4-dehydro-6-deoxy-D-glucose + NADH + H+ (R03391, EC 1.17.1.1). Catalysed by CDP-4-dehydro-6-deoxyglucose reductase, E3: HU739_019030. Alternatively: CDP-4-dehydro-3,6-dideoxy-D-glucose + NADP+ + H2O <=> CDP-4-dehydro-6-deoxy-D-glucose + NADPH + H+ (R03392, EC 1.17.1.1). Catalysed by CDP-4-dehydro-6-deoxyglucose reductase, E3: HU739_019030.
4) CDP-4-dehydro-3,6-dideoxy-D-glucose => CDP-abequose. Reaction R08711. No gene is listed for this step.

## Reaction sequence 5 (genes listed for only part of it)
1) UDP-N-acetyl-alpha-D-glucosamine => UDP-2-acetamido-2,6-dideoxy-beta-L-arabino-hexos-4-ulose. UDP-N-acetyl-alpha-D-glucosamine <=> UDP-2-acetamido-2,6-dideoxy-beta-L-arabino-hexos-4-ulose + H2O (R09697, EC 4.2.1.115). Catalysed by UDP-N-acetylglucosamine 4,6-dehydratase: pseB (HU739_010015).
2) UDP-2-acetamido-2,6-dideoxy-beta-L-arabino-hexos-4-ulose => UDP-4-amino-4,6-dideoxy-N-acetyl-beta-L-altrosamine. Reaction R09825. No gene is listed for this step.
3) UDP-4-amino-4,6-dideoxy-N-acetyl-beta-L-altrosamine => UDP-2,4-bis(acetamido)-2,4,6-trideoxy-beta-L-altropyranose. Reaction R09842. No gene is listed for this step.
4) UDP-2,4-bis(acetamido)-2,4,6-trideoxy-beta-L-altropyranose => 2,4-Bis(acetamido)-2,4,6-trideoxy-beta-L-altropyranose. UDP-2,4-bis(acetamido)-2,4,6-trideoxy-beta-L-altropyranose + H2O <=> 2,4-Bis(acetamido)-2,4,6-trideoxy-beta-L-altropyranose + UDP (R09834, EC 3.6.1.57). Catalysed by UDP-2,4-diacetamido-2,4,6-trideoxy-beta-L-altropyranose hydrolase: pseG (HU739_009995).
5) 2,4-Bis(acetamido)-2,4,6-trideoxy-beta-L-altropyranose => Pseudaminic acid. Reaction R09841. No gene is listed for this step.
6) Pseudaminic acid => CMP-pseudaminic acid. Pseudaminic acid + CTP <=> CMP-pseudaminic acid + Diphosphate (R09843, EC 2.7.7.81). Catalysed by pseudaminic acid cytidylyltransferase: pseF (HU739_010000).

## Further reactions
  UDP-glucose => UDP-glucuronate. UDP-glucose + H2O + 2 NAD+ <=> UDP-glucuronate + 2 NADH + 2 H+ (R00286, EC 1.1.1.22). Catalysed by UDPglucose 6-dehydrogenase: HU739_004440, HU739_004525, HU739_007335.
  D-Mannose 1-phosphate <=> GDP-mannose. GTP + D-Mannose 1-phosphate <=> Diphosphate + GDP-mannose (R00885, EC 2.7.7.13). Catalysed by mannose-1-phosphate guanylyltransferase / mannose-6-phosphate isomerase: HU739_012765, HU739_017835.
  D-Glucose 1-phosphate <=> UDP-glucose. UTP + D-Glucose 1-phosphate <=> Diphosphate + UDP-glucose (R00289, EC 2.7.7.9). Catalysed by UTP--glucose-1-phosphate uridylyltransferase: galU (HU739_003480), galU (HU739_000440).
  N-Acetyl-alpha-D-glucosamine 1-phosphate => UDP-N-acetyl-alpha-D-glucosamine. UTP + N-Acetyl-alpha-D-glucosamine 1-phosphate <=> Diphosphate + UDP-N-acetyl-alpha-D-glucosamine (R00416, EC 2.7.7.23). Catalysed by bifunctional UDP-N-acetylglucosamine pyrophosphorylase / glucosamine-1-phosphate N-acetyltransferase: glmU (HU739_017715), HU739_002790.

## Other genes on the map
  galE (HU739_004475): UDP-glucose 4-epimerase GalE [K01784; EC 5.1.3.2]
  galE (HU739_004695): UDP-glucose 4-epimerase GalE [K01784; EC 5.1.3.2]
  HU739_020880: NAD-dependent epimerase/dehydratase family protein [K01784; EC 5.1.3.2]
  HU739_025840: NAD-dependent epimerase/dehydratase family protein [K01784; EC 5.1.3.2]
  galE (HU739_000445): UDP-glucose 4-epimerase GalE [K01784; EC 5.1.3.2]
  glf (HU739_004685): UDP-galactopyranose mutase [K01854; EC 5.4.99.9]
  HU739_007340: NAD-dependent epimerase [K08679; EC 5.1.3.6]

## Compounds on the reference map, across all species
UDP-glucose; UDP-N-acetyl-alpha-D-glucosamine; UDP-alpha-D-galactose; D-Fructose 6-phosphate; GDP-mannose; D-Glucose 1-phosphate; CMP-N-acetylneuraminate; UDP-glucuronate; UDP-N-acetyl-D-galactosamine; N-Acetylneuraminate; D-Mannose 6-phosphate; GDP-L-fucose; CDP-glucose; UDP-D-galacturonate; D-Mannose 1-phosphate; N-Acetyl-D-mannosamine; dTDP-4-dehydro-beta-L-rhamnose; dTDP-glucose; UDP-N-acetyl-D-mannosamine; CDP-4-dehydro-6-deoxy-D-glucose; GDP-4-dehydro-6-deoxy-D-mannose; CDP-abequose; UDP-L-iduronate; GDP-6-deoxy-D-talose; GDP-6-deoxy-D-mannose; dTDP-6-deoxy-beta-L-talose; dTDP-L-rhamnose; CDP-3,6-dideoxy-D-glucose; CDP-3,6-dideoxy-D-mannose; UDP-alpha-D-galactofuranose; dTDP-4-amino-4,6-dideoxy-D-glucose; CDP-4-dehydro-3,6-dideoxy-D-glucose; dTDP-4-amino-4,6-dideoxy-D-galactose; N-Acetyl-alpha-D-glucosamine 1-phosphate; UDP-N-acetyl-2-amino-2-deoxy-D-glucuronate; UDP-2-acetamido-4-dehydro-2,6-dideoxyglucose; UDP-2-acetamido-4-amino-2,4,6-trideoxy-alpha-D-glucose; dTDP-4-acetamido-4,6-dideoxy-D-glucose; UDP-N-acetyl-D-mannosaminouronate; dTDP-D-fucose; dTDP-4-oxo-6-deoxy-D-glucose; dTDP-3-oxo-6-deoxy-D-glucose; dTDP-3-amino-3,6-dideoxy-D-glucose; UDP-N-acetyl-D-galactosaminuronic acid; CDP-4-dehydro-3,6-dideoxy-D-glucose epimer; CDP-ascarylose; UDP-2,3-diacetamido-2,3-dideoxy-alpha-D-glucuronate; UDP-2,3-diacetamido-2,3-dideoxy-alpha-D-mannuronate; UDP-2-acetamido-2,6-dideoxy-beta-L-arabino-hexos-4-ulose; dTDP-3-amino-3,6-dideoxy-alpha-D-galactopyranose; dTDP-3-dehydro-6-deoxy-alpha-D-galactopyranose; UDP-4-amino-4,6-dideoxy-N-acetyl-beta-L-altrosamine; UDP-2,4-bis(acetamido)-2,4,6-trideoxy-beta-L-altropyranose; 2,4-Bis(acetamido)-2,4,6-trideoxy-beta-L-altropyranose; Pseudaminic acid; CMP-pseudaminic acid; dTDP-3-acetamido-3,6-dideoxy-alpha-D-galactopyranose; UDP-2-acetamido-3-amino-2,3-dideoxy-alpha-D-glucuronate; UDP-2-acetamido-2-deoxy-alpha-D-ribo-hex-3-uluronate; dTDP-4-acetamido-4,6-dideoxy-alpha-D-galactose; GDP-4-dehydro-3,6-dideoxy-alpha-D-mannose; GDP-beta-L-colitose; GDP-4-amino-4,6-dideoxy-alpha-D-mannose; GDP-4-acetamido-4,6-dideoxy-alpha-D-mannose; dTDP-alpha-D-fucofuranose; UDP-2-acetamido-2,6-dideoxy-beta-L-talose; UDP-2-acetamido-2,6-dideoxy-beta-L-lyxo-4-hexulose; UDP-N-acetyl-beta-L-fucosamine; UDP-2-acetamido-2-deoxy-alpha-D-galacturonamide; UDP-2,3-dideoxy-2-acetamido-3-acetamidino-alpha-D-mannuronic acid; UDP-2-acetamido-4-(D-alanylamino)-2,4,6-trideoxy-alpha-D-glucopyranose; UDP-2-acetamido-4-(D-alanylamino)-2,4,6-trideoxy-alpha-D-mannopyranose; 2-Acetamido-4-(D-alanylamino)-2,4,6-trideoxy-D-mannopyranose; 5-N-Acetyl-7-N-(D-alanyl)-legionaminic acid; CMP-5-N-acetyl-7-N-(D-alanyl)-legionaminic acid; UDP-2,4-diacetamido-2,4,6-trideoxy-beta-L-idose; UDP-2,4-diacetamido-2,4,6-trideoxy-beta-L-gulose; 2,4-Diacetamido-2,4,6-trideoxy-beta-L-gulose; 5,7-Diacetamido-3,5,7,9-tetradeoxy-L-glycero-D-galacto-non-2-ulosonic acid; CMP-5,7-diacetamido-3,5,7,9-tetradeoxy-L-glycero-D-galacto-non-2-ulosonic acid; dTDP-3-acetamido-3,6-dideoxy-alpha-D-glucose; UDP-2-acetamido-2,6-dideoxy-beta-L-mannose; UDP-2-acetamido-2,6-dideoxy-beta-L-glucose; UDP-2-acetamido-2,6-dideoxy-alpha-D-galactose; UDP-2-acetamido-2,6-dideoxy-alpha-D-glucose; UDP-2,6-dideoxy-2-acetamidino-beta-L-galactose; UDP-4-amino-4,6-dideoxy-N-acetyl-beta-L-idosamine; GDP-N-formyl-alpha-D-perosamine; UDP-2-acetamido-4-amino-2,4,6-trideoxy-D-galactose; UDP-2-acetamido-2-deoxy-L-altruronic acid

Name of this pathway: O-Antigen nucleotide sugar biosynthesis - Pseudomonas hamedanensis
KEGG pathway phv00541
Class: Metabolism > Glycan biosynthesis and metabolism

The O-antigen is a repetitive glycan polymer with a repeat unit of two to six sugar residues, and comprises the outermost and immunogenic domain of the lipopolysaccharide (map00540). Most of the sugar residues are derived from nucleotide sugars and the genes for their biosynthesis seem to be well conserved among Gram-negative bacterial species. They include UDP-sugars synthesized from Glc-1P via UDP-Glc or from GlcNAc-1P via UDP-GlcNAc, GDP-sugars synthesized from Fru-6P via GDP-Man, and dTDP-sugars and CDP-sugars synthesized from Glc-1P via dTDP-Glc and CDP-Glc, respectively. CMP-sugars are also synthesized from UDP-GlcNAc. The O-antigen nucleotide sugar biosynthesis genes often form gene clusters with glycosyltransferase genes and other processing genes such as for translocation and polymerization.

## Modules complete in this genome
  CMP-KDO biosynthesis, ribulose-5P => CMP-KDO (M00063)
  dTDP-L-Rha biosynthesis, Glc-1P => dTDP-L-Rha (M00793)
  UDP-QuiNAc biosynthesis, UDP-GlcNAc => UDP-QuiNAc (M01009)
  GDP-D-Rha biosynthesis, GDP-Man => GDP-D-Rha (M01018)

## Related pathways
  Amino sugar and nucleotide sugar metabolism
